A KEGG organism pathway
Organism: Alternaria alternata (Eukaryotes > Fungi > Ascomycetes > Dothideomycetes)
Projected from a reference pathway through KEGG orthologs, so not all of it need apply to this organism.

Reaction sequence 1:
1. (Glc)3 (GlcNAc)2 (Man)9 (Asn)1 => (Glc)2 (GlcNAc)2 (Man)9 (Asn)1. H2O + G00009 <=> beta-D-Glucose + G00171 (R05979, EC 3.2.1.106). Catalysed by mannosyl-oligosaccharide glucosidase: CC77DRAFT_940352, CC77DRAFT_950947.
2. (Glc)2 (GlcNAc)2 (Man)9 (Asn)1 => (Glc)1 (GlcNAc)2 (Man)9 (Asn)1. H2O + G00171 <=> D-Glucose + G00010 (R05980, EC 3.2.1.207). Catalysed by mannosyl-oligosaccharide alpha-1,3-glucosidase: CC77DRAFT_958571.
3. (Glc)1 (GlcNAc)2 (Man)9 (Asn)1 => (GlcNAc)2 (Man)9 (Asn)1. H2O + G00010 <=> D-Glucose + G00011 (R05981, EC 3.2.1.207). Catalysed by mannosyl-oligosaccharide alpha-1,3-glucosidase: CC77DRAFT_958571.
4. (GlcNAc)2 (Man)9 (Asn)1 => (GlcNAc)2 (Man)8 (Asn)1. H2O + G00011 <=> D-Mannose + G10694 (R06722, EC 3.2.1.209). Catalysed by endoplasmic reticulum Man9GlcNAc2 1,2-alpha-mannosidase: CC77DRAFT_988245.
5. (GlcNAc)2 (Man)8 (Asn)1 => (GlcNAc)2 (Man)5 (Asn)1. G10694 + 3 H2O <=> G00012 + 3 D-Mannose (R12479, EC 3.2.1.113). Catalysed by mannosyl-oligosaccharide alpha-1,2-mannosidase: CC77DRAFT_1004483, CC77DRAFT_1006269, CC77DRAFT_1017702, CC77DRAFT_1019073, CC77DRAFT_1037147, CC77DRAFT_1091653, CC77DRAFT_684778, CC77DRAFT_928498.

Reaction sequence 2 (genes listed for only part of it):
1. Dolichyl phosphate => N-Acetyl-D-glucosaminyldiphosphodolichol. UDP-N-acetyl-alpha-D-glucosamine + Dolichyl phosphate <=> UMP + N-Acetyl-D-glucosaminyldiphosphodolichol (R05969, EC 2.7.8.15). Catalysed by UDP-N-acetylglucosamine--dolichyl-phosphate N-acetylglucosaminephosphotransferase: CC77DRAFT_540732.
2. N-Acetyl-D-glucosaminyldiphosphodolichol => N,N'-Chitobiosyldiphosphodolichol. UDP-N-acetyl-D-glucosamine + N-Acetyl-D-glucosaminyldiphosphodolichol <=> UDP + N,N'-Chitobiosyldiphosphodolichol (R05970, EC 2.4.1.141). Catalysed by beta-1,4-N-acetylglucosaminyltransferase: CC77DRAFT_180771; beta-1,4-N-acetylglucosaminyltransferase: CC77DRAFT_228406.
3. N,N'-Chitobiosyldiphosphodolichol => (GlcNAc)2 (Man)1 (PP-Dol)1. GDP-D-mannose + N,N'-Chitobiosyldiphosphodolichol <=> GDP + G00003 (R05972, EC 2.4.1.142). Catalysed by beta-1,4-mannosyltransferase: CC77DRAFT_1021974.
4. (GlcNAc)2 (Man)1 (PP-Dol)1 => (GlcNAc)2 (Man)2 (PP-Dol)1. GDP-D-mannose + G00003 <=> GDP + G00004 (R05973, EC 2.4.1.132). Catalysed by alpha-1,3/alpha-1,6-mannosyltransferase: CC77DRAFT_941333.
5. (GlcNAc)2 (Man)2 (PP-Dol)1 => (GlcNAc)2 (Man)3 (PP-Dol)1. GDP-D-mannose + G00004 <=> GDP + G00005 (R06238, EC 2.4.1.257). Catalysed by alpha-1,3/alpha-1,6-mannosyltransferase: CC77DRAFT_941333.
6. (GlcNAc)2 (Man)3 (PP-Dol)1 => (GlcNAc)2 (Man)4 (PP-Dol)1. G00005 + GDP-D-mannose <=> G10526 + GDP (R06127, EC 2.4.1.131). Catalysed by alpha-1,2-mannosyltransferase: CC77DRAFT_993790.
7. (GlcNAc)2 (Man)4 (PP-Dol)1 => (GlcNAc)2 (Man)5 (PP-Dol)1. G10526 + GDP-D-mannose <=> G00006 + GDP (R06128, EC 2.4.1.131). Catalysed by alpha-1,2-mannosyltransferase: CC77DRAFT_993790.
8. (GlcNAc)2 (Man)5 (PP-Dol)1 => (GlcNAc)2 (Man)6 (PP-Dol)1. Dolichyl phosphate D-mannose + G00006 <=> Dolichyl phosphate + G10595 (R06258, EC 2.4.1.258). Catalysed by alpha-1,3-mannosyltransferase: CC77DRAFT_941634.
9. (GlcNAc)2 (Man)6 (PP-Dol)1 => (GlcNAc)2 (Man)7 (PP-Dol)1. Dolichyl phosphate D-mannose + G10595 <=> Dolichyl phosphate + G10596 (R06259, EC 2.4.1.259). Catalysed by alpha-1,2-mannosyltransferase: CC77DRAFT_1025479.
10. (GlcNAc)2 (Man)7 (PP-Dol)1 => (GlcNAc)2 (Man)8 (PP-Dol)1. Dolichyl phosphate D-mannose + G10596 <=> Dolichyl phosphate + G10597 (R06260, EC 2.4.1.260). Catalysed by alpha-1,6-mannosyltransferase: CC77DRAFT_933602.
11. (GlcNAc)2 (Man)8 (PP-Dol)1 => (GlcNAc)2 (Man)9 (PP-Dol)1. Dolichyl phosphate D-mannose + G10597 <=> Dolichyl phosphate + G00007 (R06261, EC 2.4.1.261). Catalysed by alpha-1,2-mannosyltransferase: CC77DRAFT_1025479.
12. From the substrate of step 1: Dolichyl phosphate => Dolichyl beta-D-glucosyl phosphate. UDP-glucose + Dolichyl phosphate <=> UDP + Dolichyl beta-D-glucosyl phosphate (R01005, EC 2.4.1.117). Catalysed by dolichyl-phosphate beta-glucosyltransferase: CC77DRAFT_1015389.
13. Dolichyl beta-D-glucosyl phosphate + (GlcNAc)2 (Man)9 (PP-Dol)1 => (Glc)1 (GlcNAc)2 (Man)9 (PP-Dol)1. Dolichyl D-glucosyl phosphate + G00007 <=> Dolichyl phosphate + G10598 (R06262, EC 2.4.1.267). Catalysed by alpha-1,3-glucosyltransferase: CC77DRAFT_961019.
14. (Glc)1 (GlcNAc)2 (Man)9 (PP-Dol)1 => (Glc)2 (GlcNAc)2 (Man)9 (PP-Dol)1. Reaction R06263. No gene is listed for this step.
15. (Glc)2 (GlcNAc)2 (Man)9 (PP-Dol)1 => (Glc)3 (GlcNAc)2 (Man)9 (PP-Dol)1. Dolichyl D-glucosyl phosphate + G10599 <=> Dolichyl phosphate + G00008 (R06264, EC 2.4.1.256). Catalysed by alpha-1,2-glucosyltransferase: CC77DRAFT_1052072.

Further reactions:
- (Glc)3 (GlcNAc)2 (Man)9 (PP-Dol)1 + Protein asparagine => Dolichyl diphosphate + (Glc)3 (GlcNAc)2 (Man)9 (Asn)1. Protein asparagine + G00008 <=> Dolichyl diphosphate + G00009 (R05976, EC 2.4.99.18). Catalysed by dolichyl-diphosphooligosaccharide---protein glycosyltransferase: CC77DRAFT_933425; dolichyl-diphosphooligosaccharide---protein glycosyltransferase subunit 1 (ribophorin I): CC77DRAFT_1025493; dolichyl-diphosphooligosaccharide---protein glycosyltransferase subunit 2 (ribophorin II): CC77DRAFT_953011; dolichyl-diphosphooligosaccharide---protein glycosyltransferase subunit DAD1/OST2: CC77DRAFT_933574; dolichyl-diphosphooligosaccharide---protein glycosyltransferase subunit 3/6: CC77DRAFT_971091; dolichyl-diphosphooligosaccharide---protein glycosyltransferase subunit DDOST/WBP1: CC77DRAFT_996320.
- GDP-mannose + Dolichyl phosphate => Dolichyl phosphate D-mannose. GDP-mannose + Dolichyl phosphate <=> GDP + Dolichyl phosphate D-mannose (R01009, EC 2.4.1.83). Catalysed by dolichol-phosphate mannosyltransferase: CC77DRAFT_1017169; dolichol phosphate-mannose biosynthesis regulatory protein: CC77DRAFT_979832; dolichol-phosphate mannosyltransferase subunit 3: CC77DRAFT_1024205.
- Dolichyl diphosphate => Dolichyl phosphate. Dolichyl diphosphate + H2O <=> Dolichyl phosphate + Orthophosphate (R01004, EC 3.6.1.43). Catalysed by dolichyldiphosphatase: CC77DRAFT_938524.
- Polyprenol => Dolichol. Dolichol + NADP+ <=> Polyprenol + NADPH + H+ (R12299, EC 1.3.1.94). Catalysed by 3-oxo-5-alpha-steroid 4-dehydrogenase 3 / polyprenol reductase: CC77DRAFT_1029182.
- ditrans,polycis-Polyprenal => Dolichal. Dolichal + NADP+ <=> ditrans,polycis-Polyprenal + NADPH + H+ (R13444, EC 1.3.1.94). Catalysed by 3-oxo-5-alpha-steroid 4-dehydrogenase 3 / polyprenol reductase: CC77DRAFT_1029182.

Interactions and regulation (reference wiring, genes placed by orthology):
- CC77DRAFT_988245 [MAN1B] is linked to CC77DRAFT_1004483 [MAN1A_C] group (CC77DRAFT_1004483 [MAN1A_C], CC77DRAFT_1006269 [MAN1A_C], CC77DRAFT_1017702 [MAN1A_C], CC77DRAFT_1019073 [MAN1A_C], CC77DRAFT_1037147 [MAN1A_C], CC77DRAFT_1091653 [MAN1A_C], CC77DRAFT_684778 [MAN1A_C], CC77DRAFT_928498 [MAN1A_C]) (relation type not given).

This pathway is N-Glycan biosynthesis - Alternaria alternata.
KEGG pathway aalt00510
Class: Metabolism > Glycan biosynthesis and metabolism

N-glycans or asparagine-linked glycans are major constituents of glycoproteins in eukaryotes. N-glycans are covalently attached to asparagine with the consensus sequence of Asn-X-Ser/Thr by an N-glycosidic bond, GlcNAc b1- Asn. Biosynthesis of N-glycans begins on the cytoplasmic face of the ER membrane with the transferase reaction of UDP-GlcNAc and the lipid-like precursor P-Dol (dolichol phosphate) to generate GlcNAc a1- PP-Dol. After sequential addition of monosaccharides by ALG glycosyltransferases, the N-glycan precursor is attached by the OST (oligosaccharyltransferase) complex to the polypeptide chain that is being synthesized and translocated through the ER membrane. The protein-bound N-glycan precursor is subsequently trimmed, extended, and modified in the ER and Golgi by a complex series of reactions catalyzed by membrane-bound glycosidases and glycosyltransferases. N-glycans thus synthesized are classified into three types: high-mannose type, complex type, and hybrid type. Defects in N-glycan biosynthesis lead to a variety of human diseases known as congenital disorders of glycosylation.

Modules complete in this genome:
- N-glycosylation by oligosaccharyltransferase (M00072)
- N-glycan precursor trimming (M00073)
